Teichoic acid biosynthesis - Thermobaculum terrenum
KEGG pathway ttr00552
Organism: Thermobaculum terrenum (Prokaryotes > Bacteria > Chloroflexota > Thermobaculum)
Projected from a reference pathway through KEGG orthologs, so not all of it need apply to this organism.
Class: Metabolism > Glycan biosynthesis and metabolism

[Reactions]
- di-trans,poly-cis-Undecaprenyl diphosphate => di-trans,poly-cis-Undecaprenyl phosphate. di-trans,poly-cis-Undecaprenyl diphosphate + H2O <=> di-trans,poly-cis-Undecaprenyl phosphate + Orthophosphate (R05627, EC 3.6.1.27). Catalysed by undecaprenyl-diphosphatase: Tter_1039; undecaprenyl-diphosphatase: Tter_1193, Tter_1456.
- UDP-N-acetyl-D-glucosamine + di-trans,poly-cis-Undecaprenyl phosphate => N-Acetyl-alpha-D-glucosaminyl-diphospho-ditrans,octacis-undecaprenol. UDP-N-acetyl-D-glucosamine + di-trans,poly-cis-Undecaprenyl phosphate <=> N-Acetyl-alpha-D-glucosaminyl-diphospho-ditrans,octacis-undecaprenol + UMP (R12859, EC 2.7.8.33). Catalysed by UDP-GlcNAc:undecaprenyl-phosphate/decaprenyl-phosphate GlcNAc-1-phosphate transferase: Tter_1008.
- N-Acetyl-alpha-D-glucosaminyl-diphospho-ditrans,octacis-undecaprenol + UDP-N-acetyl-D-mannosamine => N-Acetyl-beta-D-mannosaminyl-(1->4)-N-acetyl-alpha-D-glucosaminyl-diphospho-ditrans,octacis-undecaprenol. UDP-N-acetyl-D-mannosamine + N-Acetyl-alpha-D-glucosaminyl-diphospho-ditrans,octacis-undecaprenol <=> N-Acetyl-beta-D-mannosaminyl-(1->4)-N-acetyl-alpha-D-glucosaminyl-diphospho-ditrans,octacis-undecaprenol + UDP (R06129, EC 2.4.1.187). Catalysed by N-acetylglucosaminyldiphosphoundecaprenol N-acetyl-beta-D-mannosaminyltransferase: Tter_1171, Tter_1397.

[Other genes on the map]
- Tter_0570: cell envelope-related transcriptional attenuator [K01005; EC 2.7.8.-]
- Tter_1433: cell envelope-related transcriptional attenuator [K01005; EC 2.7.8.-]
